Organism: Coffea canephora
Source: MapMan bin assignment (PLAZA 5.0)

Genes assigned to this bin (1):
- Cc11_g00600

MapMan bin: Nucleotide metabolism > pyrimidines > de novo biosynthesis > dihydroorotate dehydrogenase
Identifier: 6.2.1.4
Parent bin: Nucleotide metabolism > pyrimidines > de novo biosynthesis
